Organism: Sus scrofa

Ligands in cell-cell communication lists:
- IZUMO1: listed by ConnectomeDB2025; inferred from the human pair; PMID 27309808, 30517645

Receptor: IZUMO1R